Organism: Planobispora rosea. Proteins placed by automatic annotation (unreviewed entries).

Sub-pathway: 4-amino-2-methyl-5-diphosphomethylpyrimidine from 5-amino-1-(5-phospho-D-ribosyl)imidazole
Step 2 of 3: hydroxymethylpyrimidine kinase (EC 2.7.1.49); phosphooxymethylpyrimidine kinase (EC 2.7.4.7). Genes: thiD (Pro02_31000, A0A8J3WDC5)
  4-amino-5-hydroxymethyl-2-methylpyrimidine + ATP = 4-amino-2-methyl-5-(phosphooxymethyl)pyrimidine + ADP + H(+) [RHEA:23096]
  4-amino-2-methyl-5-(phosphooxymethyl)pyrimidine + ATP = 4-amino-2-methyl-5-(diphosphooxymethyl)pyrimidine + ADP [RHEA:19893]

Sub-pathway: thiamine phosphate from 4-amino-2-methyl-5-diphosphomethylpyrimidine and 4-methyl-5-(2-phosphoethyl)-thiazole
Step 1 of 1: thiamine phosphate synthase (EC 2.5.1.3). Genes: thiE (Pro02_11830, A0A8J3WB51)
  2-(2-carboxy-4-methylthiazol-5-yl)ethyl phosphate + 4-amino-2-methyl-5-(diphosphooxymethyl)pyrimidine + 2 H(+) = thiamine phosphate + CO2 + diphosphate [RHEA:47848]
  2-[(2R,5Z)-2-carboxy-4-methylthiazol-5(2H)-ylidene]ethyl phosphate + 4-amino-2-methyl-5-(diphosphooxymethyl)pyrimidine + 2 H(+) = thiamine phosphate + CO2 + diphosphate [RHEA:47844]
  4-methyl-5-(2-phosphooxyethyl)-thiazole + 4-amino-2-methyl-5-(diphosphooxymethyl)pyrimidine + H(+) = thiamine phosphate + diphosphate [RHEA:22328]

Sub-pathway: thiamine diphosphate from thiamine phosphate
Step 1 of 1: thiamine-phosphate kinase (EC 2.7.4.16). Genes: thiL (Pro02_31030, A0A8J3WCY1)
  thiamine phosphate + ATP = thiamine diphosphate + ADP [RHEA:15913]

Not placed at a step:
Member: tRNA uracil 4-sulfurtransferase (EC 2.8.1.4). Genes: thiI (Pro02_12250, A0A8J3WBH9)
  [ThiI sulfur-carrier protein]-S-sulfanyl-L-cysteine + a uridine in tRNA + 2 reduced [2Fe-2S]-[ferredoxin] + ATP + H(+) = [ThiI sulfur-carrier protein]-L-cysteine + a 4-thiouridine in tRNA + 2 oxidized [2Fe-2S]-[ferredoxin] + AMP + diphosphate [RHEA:24176]
  [ThiS sulfur-carrier protein]-C-terminal Gly-Gly-AMP + S-sulfanyl-L-cysteinyl-[cysteine desulfurase] + AH2 = [ThiS sulfur-carrier protein]-C-terminal-Gly-aminoethanethioate + L-cysteinyl-[cysteine desulfurase] + A + AMP + 2 H(+) [RHEA:43340]
Member: phosphomethylpyrimidine synthase (EC 4.1.99.17). Genes: thiC (Pro02_45610, A0A8J3S305)
  5-amino-1-(5-phospho-beta-D-ribosyl)imidazole + S-adenosyl-L-methionine = 4-amino-2-methyl-5-(phosphooxymethyl)pyrimidine + CO + 5'-deoxyadenosine + formate + L-methionine + 3 H(+) [RHEA:24840]
Member: thiazole synthase (EC 2.8.1.10). Genes: thiG (Pro02_11890, A0A8J3RTL5)
  [ThiS sulfur-carrier protein]-C-terminal-Gly-aminoethanethioate + 2-iminoacetate + 1-deoxy-D-xylulose 5-phosphate = [ThiS sulfur-carrier protein]-C-terminal Gly-Gly + 2-[(2R,5Z)-2-carboxy-4-methylthiazol-5(2H)-ylidene]ethyl phosphate + 2 H2O + H(+) [RHEA:26297]

Pathway: thiamine diphosphate biosynthesis (cofactor biosynthesis) in Planobispora rosea.
